Organism: Natronosporangium hydrolyticum. Proteins placed by automatic annotation (unreviewed entries).

Member: enoyl-[acyl-carrier-protein] reductase (NADH) (EC 1.3.1.9). Genes: fabI (JQS43_15750, A0A895YCC6)
  a 2,3-saturated acyl-[ACP] + NAD(+) = a (2E)-enoyl-[ACP] + NADH + H(+) [RHEA:10240]

Pathway: mycolic acid biosynthesis (lipid metabolism) in Natronosporangium hydrolyticum.
